Isopentenyl diphosphate biosynthesis via DXP pathway in Francisella tularensis subsp. novicida U112

Class: Isoprenoid biosynthesis. Proteins placed by automatic annotation (unreviewed entries).

Sub-pathway: isopentenyl diphosphate from 1-deoxy-D-xylulose 5-phosphate
Step 2 of 6: 2-C-methyl-D-erythritol 4-phosphate cytidylyltransferase (EC 2.7.7.60). Genes: ispD (FTN_0623, A0Q5K1)
  2-C-methyl-D-erythritol 4-phosphate + CTP + H(+) = 4-CDP-2-C-methyl-D-erythritol + diphosphate [RHEA:13429]
